Pathway: Lipoic acid metabolism - Chryseobacterium shandongense
KEGG pathway csha00785
Organism: Chryseobacterium shandongense (Prokaryotes > Bacteria > Bacteroidota > Chryseobacterium)
The steps and any description are KEGG's general ones. This genome's genes are matched to them by orthology.
Class: Metabolism > Metabolism of cofactors and vitamins

[Pyruvate oxidation, pyruvate => acetyl-CoA (module M00307, complete in this genome)]
Step 1: Pyruvate + Thiamin diphosphate => 2-(alpha-Hydroxyethyl)thiamine diphosphate. Pyruvate + Thiamin diphosphate <=> 2-(alpha-Hydroxyethyl)thiamine diphosphate + CO2 (R00014, EC 1.2.4.1). Catalysed by pyruvate dehydrogenase E1 component subunit alpha: pdhA (EG350_09890); pyruvate dehydrogenase E1 component subunit beta: EG350_15540.
Step 2: 2-(alpha-Hydroxyethyl)thiamine diphosphate + Enzyme N6-(lipoyl)lysine <=> [Dihydrolipoyllysine-residue acetyltransferase] S-acetyldihydrolipoyllysine + Thiamin diphosphate (R03270, EC 1.2.4.1). Catalysed by pyruvate dehydrogenase E1 component subunit alpha: pdhA; pyruvate dehydrogenase E1 component subunit beta: EG350_15540.
Step 3: [Dihydrolipoyllysine-residue acetyltransferase] S-acetyldihydrolipoyllysine => Acetyl-CoA + Enzyme N6-(dihydrolipoyl)lysine. Acetyl-CoA + Enzyme N6-(dihydrolipoyl)lysine <=> CoA + [Dihydrolipoyllysine-residue acetyltransferase] S-acetyldihydrolipoyllysine (R02569, EC 2.3.1.12). Catalysed by pyruvate dehydrogenase E2 component (dihydrolipoyllysine-residue acetyltransferase): EG350_09895.
- Alternative to steps 1-3: Pyruvate => Acetyl-CoA. Pyruvate + CoA + NAD+ <=> Acetyl-CoA + CO2 + NADH + H+ (R00209, EC 1.2.1.104). Catalysed by pyruvate dehydrogenase E1 component subunit alpha: pdhA; pyruvate dehydrogenase E1 component subunit beta: EG350_15540; dihydrolipoyl dehydrogenase: lpdA (EG350_07530), lpdA (EG350_09145); pyruvate dehydrogenase E2 component (dihydrolipoyllysine-residue acetyltransferase): EG350_09895.
Step 4: Enzyme N6-(dihydrolipoyl)lysine <=> Enzyme N6-(lipoyl)lysine. Enzyme N6-(dihydrolipoyl)lysine + NAD+ <=> Enzyme N6-(lipoyl)lysine + NADH + H+ (R07618, EC 1.8.1.4). Catalysed by dihydrolipoyl dehydrogenase: lpdA.

[Lipoic acid biosynthesis, plants and bacteria, octanoyl-ACP => dihydrolipoyl-E2/H (module M00881, complete in this genome)]
Step 1: Octanoyl-[acp] => [Lipoyl-carrier protein E2]-N6-octanoyl-L-lysine. Octanoyl-[acp] + Lipoyl-carrier protein E2 <=> [Lipoyl-carrier protein E2]-N6-octanoyl-L-lysine + Acyl-carrier protein (R12427, EC 2.3.1.181). Catalysed by lipoyl(octanoyl) transferase: lipB (EG350_12915).
Step 2: [Lipoyl-carrier protein E2]-N6-octanoyl-L-lysine => Enzyme N6-(dihydrolipoyl)lysine. [Lipoyl-carrier protein E2]-N6-octanoyl-L-lysine + [Fe-S] cluster scaffold protein carrying a [4Fe-4S]2+ cluster + 2 S-Adenosyl-L-methionine + 2 Reduced [2Fe-2S] ferredoxin + 8 H+ <=> Enzyme N6-(dihydrolipoyl)lysine + [Fe-S] cluster scaffold protein + 2 Hydrogen sulfide + 4 Fe2+ + 2 L-Methionine + 2 5'-Deoxyadenosine + 2 Oxidized [2Fe-2S] ferredoxin (R12423, EC 2.8.1.8). Catalysed by lipoyl synthase: lipA (EG350_06330).
Step 3: From the substrate of step 1: Octanoyl-[acp] => [Glycine cleavage system H]-N6-octanoyl-L-lysine. Octanoyl-[acp] + Glycine cleavage system H <=> [Glycine cleavage system H]-N6-octanoyl-L-lysine + Acyl-carrier protein (R12428, EC 2.3.1.181). Catalysed by lipoyl(octanoyl) transferase: lipB.
Step 4: [Glycine cleavage system H]-N6-octanoyl-L-lysine => Dihydrolipoylprotein. [Glycine cleavage system H]-N6-octanoyl-L-lysine + [Fe-S] cluster scaffold protein carrying a [4Fe-4S]2+ cluster + 2 S-Adenosyl-L-methionine + 2 Reduced [2Fe-2S] ferredoxin + 8 H+ <=> Dihydrolipoylprotein + [Fe-S] cluster scaffold protein + 2 Hydrogen sulfide + 4 Fe2+ + 2 L-Methionine + 2 5'-Deoxyadenosine + 2 Oxidized [2Fe-2S] ferredoxin (R12424, EC 2.8.1.8). Catalysed by lipoyl synthase: lipA.

[Glycine cleavage system (module M00621, complete in this genome)]
Step 1: Glycine + Lipoylprotein <=> [Protein]-S8-aminomethyldihydrolipoyllysine + CO2 (R03425, EC 1.4.4.2). Catalysed by glycine cleavage system P protein (glycine dehydrogenase): gcvP (EG350_08665).
Step 2: [Protein]-S8-aminomethyldihydrolipoyllysine + Tetrahydrofolate <=> Dihydrolipoylprotein + 5,10-Methylenetetrahydrofolate + Ammonia (R04125, EC 2.1.2.10). Catalysed by glycine cleavage system T protein (aminomethyltransferase): gcvT (EG350_12710).
Step 3: Dihydrolipoylprotein <=> Lipoylprotein. Dihydrolipoylprotein + NAD+ <=> Lipoylprotein + NADH + H+ (R03815, EC 1.8.1.4). Catalysed by dihydrolipoyl dehydrogenase: lpdA.
Step 4: From the substrate of step 2: Glycine + Tetrahydrofolate => Ammonia + 5,10-Methylenetetrahydrofolate. Glycine + Tetrahydrofolate + NAD+ <=> 5,10-Methylenetetrahydrofolate + Ammonia + CO2 + NADH + H+ (R01221, EC 1.4.1.27). Catalysed by glycine cleavage system P protein (glycine dehydrogenase): gcvP; dihydrolipoyl dehydrogenase: lpdA; glycine cleavage system T protein (aminomethyltransferase): gcvT; glycine cleavage system H protein: gcvH (EG350_16895).

[Further reactions]
- 2-Oxoglutarate + Thiamin diphosphate => 3-Carboxy-1-hydroxypropyl-ThPP. 2-Oxoglutarate + Thiamin diphosphate <=> 3-Carboxy-1-hydroxypropyl-ThPP + CO2 (R00621, EC 1.2.4.2). Catalysed by 2-oxoglutarate dehydrogenase E1 component: EG350_09315.
- 3-Carboxy-1-hydroxypropyl-ThPP + Enzyme N6-(lipoyl)lysine <=> [Dihydrolipoyllysine-residue succinyltransferase] S-succinyldihydrolipoyllysine + Thiamin diphosphate (R03316, EC 1.2.4.2). Catalysed by 2-oxoglutarate dehydrogenase E1 component: EG350_09315.
- Links Thiamin diphosphate + 3-Methyl-2-oxobutanoic acid and 2-Methyl-1-hydroxypropyl-ThPP. 3-Methyl-2-oxobutanoic acid + Thiamin diphosphate <=> 2-Methyl-1-hydroxypropyl-ThPP + CO2 (R07599, EC 1.2.4.4). Catalysed by 2-oxoisovalerate dehydrogenase E1 component: EG350_13665.
- Links 2-Methyl-1-hydroxypropyl-ThPP + Enzyme N6-(lipoyl)lysine and Thiamin diphosphate + [Dihydrolipoyllysine-residue (2-methylpropanoyl)transferase] S-(2-methylpropanoyl)dihydrolipoyllysine. 2-Methyl-1-hydroxypropyl-ThPP + Enzyme N6-(lipoyl)lysine <=> [Dihydrolipoyllysine-residue (2-methylpropanoyl)transferase] S-(2-methylpropanoyl)dihydrolipoyllysine + Thiamin diphosphate (R07600, EC 1.2.4.4). Catalysed by 2-oxoisovalerate dehydrogenase E1 component: EG350_13665.
- Links Thiamin diphosphate + 4-Methyl-2-oxopentanoate and 3-Methyl-1-hydroxybutyl-ThPP. 4-Methyl-2-oxopentanoate + Thiamin diphosphate <=> 3-Methyl-1-hydroxybutyl-ThPP + CO2 (R07601, EC 1.2.4.4). Catalysed by 2-oxoisovalerate dehydrogenase E1 component: EG350_13665.
- Links 3-Methyl-1-hydroxybutyl-ThPP + Enzyme N6-(lipoyl)lysine and Thiamin diphosphate + [Dihydrolipoyllysine-residue (2-methylpropanoyl)transferase] S-(3-methylbutanoyl)dihydrolipoyllysine. 3-Methyl-1-hydroxybutyl-ThPP + Enzyme N6-(lipoyl)lysine <=> [Dihydrolipoyllysine-residue (2-methylpropanoyl)transferase] S-(3-methylbutanoyl)dihydrolipoyllysine + Thiamin diphosphate (R07602, EC 1.2.4.4). Catalysed by 2-oxoisovalerate dehydrogenase E1 component: EG350_13665.
- Links Thiamin diphosphate + (S)-3-Methyl-2-oxopentanoic acid and 2-Methyl-1-hydroxybutyl-ThPP. (S)-3-Methyl-2-oxopentanoic acid + Thiamin diphosphate <=> 2-Methyl-1-hydroxybutyl-ThPP + CO2 (R07603, EC 1.2.4.4). Catalysed by 2-oxoisovalerate dehydrogenase E1 component: EG350_13665.
- Links 2-Methyl-1-hydroxybutyl-ThPP + Enzyme N6-(lipoyl)lysine and Thiamin diphosphate + [Dihydrolipoyllysine-residue (2-methylpropanoyl)transferase] S-(2-methylbutanoyl)dihydrolipoyllysine. 2-Methyl-1-hydroxybutyl-ThPP + Enzyme N6-(lipoyl)lysine <=> [Dihydrolipoyllysine-residue (2-methylpropanoyl)transferase] S-(2-methylbutanoyl)dihydrolipoyllysine + Thiamin diphosphate (R07604, EC 1.2.4.4). Catalysed by 2-oxoisovalerate dehydrogenase E1 component: EG350_13665.
- [Dihydrolipoyllysine-residue succinyltransferase] S-glutaryldihydrolipoyllysine => Enzyme N6-(dihydrolipoyl)lysine + Glutaryl-CoA. Glutaryl-CoA + Enzyme N6-(dihydrolipoyl)lysine <=> CoA + [Dihydrolipoyllysine-residue succinyltransferase] S-glutaryldihydrolipoyllysine (R02571, EC 2.3.1.61). Catalysed by 2-oxoglutarate dehydrogenase E2 component (dihydrolipoamide succinyltransferase): odhB (EG350_09320), EG350_09375.
- [Dihydrolipoyllysine-residue succinyltransferase] S-succinyldihydrolipoyllysine => Succinyl-CoA + Enzyme N6-(dihydrolipoyl)lysine. Succinyl-CoA + Enzyme N6-(dihydrolipoyl)lysine <=> CoA + [Dihydrolipoyllysine-residue succinyltransferase] S-succinyldihydrolipoyllysine (R02570, EC 2.3.1.61). Catalysed by 2-oxoglutarate dehydrogenase E2 component (dihydrolipoamide succinyltransferase): odhB, EG350_09375.

[Compounds on the reference map, across all species]
CO2; Ammonia; Pyruvate; Acetyl-CoA; 2-Oxoglutarate; Glycine; Thiamin diphosphate; Succinyl-CoA; Tetrahydrofolate; 3-Methyl-2-oxobutanoic acid; 5,10-Methylenetetrahydrofolate; 4-Methyl-2-oxopentanoate; 2-Oxoadipate; Glutaryl-CoA; 2-Methylpropanoyl-CoA; (S)-3-Methyl-2-oxopentanoic acid; [Protein]-S8-aminomethyldihydrolipoyllysine; Octanoyl-CoA; Lipoylprotein; Dihydrolipoate; 3-Methylbutanoyl-CoA; Dihydrolipoylprotein; 2-(alpha-Hydroxyethyl)thiamine diphosphate; 3-Carboxy-1-hydroxypropyl-ThPP; Octanoyl-[acp]; [Dihydrolipoyllysine-residue succinyltransferase] S-glutaryldihydrolipoyllysine; Octanoic acid; Enzyme N6-(lipoyl)lysine; Enzyme N6-(dihydrolipoyl)lysine; 3-Methyl-1-hydroxybutyl-ThPP; [Dihydrolipoyllysine-residue (2-methylpropanoyl)transferase] S-(3-methylbutanoyl)dihydrolipoyllysine; 2-Methyl-1-hydroxypropyl-ThPP; [Dihydrolipoyllysine-residue (2-methylpropanoyl)transferase] S-(2-methylpropanoyl)dihydrolipoyllysine; 2-Methyl-1-hydroxybutyl-ThPP; [Dihydrolipoyllysine-residue (2-methylpropanoyl)transferase] S-(2-methylbutanoyl)dihydrolipoyllysine; (S)-2-Methylbutanoyl-CoA; Lipoyl-AMP; (R)-Lipoate; [Dihydrolipoyllysine-residue succinyltransferase] S-succinyldihydrolipoyllysine; [Dihydrolipoyllysine-residue acetyltransferase] S-acetyldihydrolipoyllysine; [Glycine cleavage system H]-N6-octanoyl-L-lysine; [Lipoyl-carrier protein E2]-N6-octanoyl-L-lysine; Dihydrolipoyl-AMP; 4-Carboxy-1-hydroxybutyryl-ThPP

[Modules complete in this genome]
- Glycine cleavage system (M00621)
- Pyruvate oxidation, pyruvate => acetyl-CoA (M00307)
- Lipoic acid biosynthesis, plants and bacteria, octanoyl-ACP => dihydrolipoyl-E2/H (M00881)

[Related pathways]
- Citrate cycle (TCA cycle); Fatty acid biosynthesis; Glycine, serine and threonine metabolism; Valine, leucine and isoleucine degradation; Lysine degradation; Pyruvate metabolism
